Metabolic network seed_Seed206672_1 of Bifidobacterium longum (strain NCC 2705): one group of reactions.

- stearoyl-lipoteichoic acid synthesis (n=24), linked, glucose substituted (rxn10300): 24 UDP + Stearoyllipoteichoic acid (n=24), linked, glucose substituted <=> 24 UDP-alpha-D-glucose + Stearoyllipoteichoic acid (n=24), linked, unsubstituted [cytoplasm]
- isoheptadecanoyl-lipoteichoic acid synthesis (n=24), linked, glucose substituted (rxn10301): 24 UDP + Isoheptadecanoyllipoteichoic acid (n=24), linked, glucose substituted <=> 24 UDP-alpha-D-glucose + Isoheptadecanoyllipoteichoic acid (n=24), linked, unsubstituted [cytoplasm]
- anteisoheptadecanoyl-lipoteichoic acid synthesis (n=24), linked, glucose substituted (rxn10302): 24 UDP + Anteisoheptadecanoyllipoteichoic acid (n=24), linked, glucose substituted <=> 24 UDP-alpha-D-glucose + Anteisoheptadecanoyllipoteichoic acid (n=24), linked, unsubstituted [cytoplasm]
- GMP:diphosphate 5-phospho-alpha-D-ribosyltransferase (rxn00915): 5-phospho-alpha-D-ribose 1-diphosphate + guanine => GMP + diphosphate [cytoplasm]. Genes: peg.1599
- IMP:diphosphate phospho-D-ribosyltransferase (rxn00836): 5-phospho-alpha-D-ribose 1-diphosphate + hypoxanthine => IMP + diphosphate [cytoplasm]. Genes: peg.1599
- sucrose:phosphate alpha-D-glucosyltransferase (rxn00577): D-fructose + alpha-D-glucose 1-phosphate <=> sucrose + phosphate [cytoplasm]. Genes: peg.493
- Poly(glycerol-phosphate) alpha-glucosyltransferase (rxn10193): 45 UDP + Prenol-45n teichoic acid-glucose substituted <=> 45 UDP-alpha-D-glucose + Prenol-45n teichoic acid [cytoplasm]
- 1-(5-phospho-D-ribosyl)-ATP:diphosphate phospho-alpha-D-ribosyl-transferase (rxn00789): 5-phospho-alpha-D-ribose 1-diphosphate + ATP => diphosphate + 1-(5-phospho-beta-D-ribosyl)-ATP [cytoplasm]. Genes: peg.699
- 5-phosphoribosylamine:diphosphate phospho-alpha-D-ribosyltransferase (glutamate-amidating) (rxn00790): 5-phospho-alpha-D-ribose 1-diphosphate + L-glutamine + H2O => diphosphate + 5-phospho-beta-D-ribosylamine + L-glutamate [cytoplasm]. Genes: peg.1059
- Nicotinate D-ribonucleotide:diphosphate phosphoribosyltransferase (rxn01265): nicotinate beta-D-ribonucleotide + diphosphate <=> 5-phospho-alpha-D-ribose 1-diphosphate + H(+) + nicotinate [cytoplasm]. Genes: peg.260
- Nicotinate-nucleotide:pyrophosphate phosphoribosyltransferase (carboxylating) (rxn02402): 5-phospho-alpha-D-ribose 1-diphosphate + 2 H(+) + quinolinate => nicotinate beta-D-ribonucleotide + diphosphate + CO2 [cytoplasm]. Genes: peg.1308
- Orotidine-5'-phosphate:diphosphate phospho-alpha-D-ribosyl-transferase (rxn01362): 5-phospho-alpha-D-ribose 1-diphosphate + orotate => orotidine 5'-phosphate + diphosphate [cytoplasm]. Genes: peg.734
- XMP:pyrophosphate phosphoribosyltransferase (rxn01544): 5-phospho-alpha-D-ribose 1-diphosphate + xanthine => XMP + diphosphate [cytoplasm]. Genes: peg.1599
- AMP:diphosphate phospho-D-ribosyltransferase (rxn00139): 5-phospho-alpha-D-ribose 1-diphosphate + adenine => diphosphate + AMP [cytoplasm]. Genes: peg.679
- N-(5-Phospho-D-ribosyl)anthranilate:pyrophosphate phosphoribosyl-transferase (rxn00791): 5-phospho-alpha-D-ribose 1-diphosphate + anthranilate => diphosphate + N-(5-phospho-beta-D-ribosyl)anthranilate [cytoplasm]. Genes: peg.1350
- UDP-N-acetyl-D-glucosamine:N-acetyl-alpha-D-muramyl(oyl-L-Ala-gamma-D-Glu-L-Lys-D-Ala-D-Ala)-diphosphoundecaprenol 4-beta-N-acetylglucosaminlytransferase (rxn03933): UDP + beta-D-GlcNAc-(1->4)-Mur2Ac(oyl-L-Ala-gamma-D-Glu-L-Lys-D-Ala-D-Ala)-di-trans,octa-cis-undecaprenyl diphosphate + H(+) <=> UDP-N-acetyl-alpha-D-glucosamine + Mur2Ac(oyl-L-Ala-gamma-D-Glu-L-Lys-D-Ala-D-Ala)-di-trans,octa-cis-undecaprenyl diphosphate [cytoplasm]. Genes: peg.1254
- UDP-N-acetyl-D-glucosamine:undecaprenyl-diphospho-N-acetylmuramoyl-L-alanyl-gamma-D-glutamyl-meso-2,6-diaminopimeloyl-D-alanyl-D-alanine 4-beta-N-acetylglucosaminlytransferase (rxn03408): UDP + di-trans,octa-cis-undecaprenyl diphospho-[N-acetyl-alpha-D-glucosaminyl-(1->4)]-N-acetyl-alpha-D-muramoyl-L-alanyl-D-glutamyl-meso-2,6-diaminopimeloyl-D-alanyl-D-alanine + H(+) <=> UDP-N-acetyl-alpha-D-glucosamine + di-trans,octa-cis-undecaprenyl diphospho-N-acetyl-alpha-D-muramoyl-L-alanyl-D-glutamyl-meso-2,6-diaminopimeloyl-D-alanyl-D-alanine [cytoplasm]. Genes: peg.1254
- UDP-N-acetyl-D-mannosamine:N-acetyl-beta-D-glucosaminyldiphosphoundecaprenol beta-1,4-N-acetylmannosaminyltransferase (rxn03852): UDP + N-acetyl-beta-D-mannosaminyl-(1->4)-N-acetyl-alpha-D-glucosaminyl di-trans,octa-cis-undecaprenyl diphosphate + H(+) <=> UDP-N-acetyl-alpha-D-mannosamine + N-acetyl-alpha-D-glucosaminyl-di-trans,octa-cis-undecaprenyl diphosphate [cytoplasm]
- Amylomaltase (maltohexaose) (rxn08129): alpha-maltoheptaose + D-glucose <=> alpha-maltohexaose + D-maltose [cytoplasm]. Genes: peg.1492 or peg.485
- Amylomaltase (maltotriose) (rxn08126): D-glucose + alpha-maltotetraose <=> D-maltose + alpha-maltotriose [cytoplasm]. Genes: peg.1492 or peg.485
- Amylomaltase (maltotetraose) (rxn08127): alpha-maltopentaose + D-glucose <=> D-maltose + alpha-maltotetraose [cytoplasm]. Genes: peg.1492 or peg.485
- Amylomaltase (maltopentaose) (rxn08128): alpha-maltopentaose + D-maltose <=> alpha-maltohexaose + D-glucose [cytoplasm]. Genes: peg.1492 or peg.485
- UMP:diphosphate phospho-alpha-D-ribosyltransferase (rxn00711): 5-phospho-alpha-D-ribose 1-diphosphate + Uracil => diphosphate + UMP [cytoplasm]. Genes: peg.1186

Group: Transferases: glycosyltransferases (EC 2.4)
